Organism: Cajanus cajan

Inferred computationally, by protein orthology, from the curated rice pathway; names of forms and residue numbers follow that pathway's proteins.

Steps (the source gives no order):

Step 1: trans-zeatin+UDP-D-glucose->trans-zeatin-9-N-glucoside+UDP
trans-zeatin + UDP-Glc => trans-zeatin-9-N-glucoside + UDP
Location: cytosol
Where:
  UDP-Glc = UDP-alpha-D-glucose(2-)
  trans-zeatin-9-N-glucoside = 9-(alpha-D-glucosyl)-trans-zeatin

Step 2: dihydrozeatin+UDP-D-glucose->dihydrozeatin-9-N-glucoside+UDP
dihydrozeatin + UDP-Glc => dihydrozeatin-9-N-glucoside + UDP
Location: cytosol
Where:
  dihydrozeatin-9-N-glucoside = 9-(alpha-D-glucosyl)dihydrozeatin

Step 3: isopentenyladenine+UDP-D-glucose->isopentenyladenine-9-N-glucoside+UDP
isopentenyladenine + UDP-Glc => isopentenyladenine-9-N-glucoside + UDP
Location: cytosol
Catalyst: UDP glucosyltransferase, hexosyltransferase activity (EC 2.4.1)
Where:
  isopentenyladenine = N(6)-dimethylallyladenine
  isopentenyladenine-9-N-glucoside = 9-(alpha-D-glucosyl)-N(6)-isopentenyladenine
  UDP glucosyltransferase = any of Homologues of UDP-glucoronosyl and UDP-glucosyl transferase domain containing protein (LOC_OS07G13770.1), Homologues of cytokinin-N-glucosyltransferase 1 (LOC_OS03G60960.1), Homologues of flavonol-3-O-glycoside-7-O-glucosyltransferase 1 (LOC_OS01G08100.1), C.cajan_09941
  Homologues of UDP-glucoronosyl and UDP-glucosyl transferase domain containing protein (LOC_OS07G13770.1) = any of C.cajan_39974, C.cajan_39595, C.cajan_39597
  Homologues of cytokinin-N-glucosyltransferase 1 (LOC_OS03G60960.1) = any of C.cajan_39974, C.cajan_39595, C.cajan_39976, C.cajan_39597
  Homologues of flavonol-3-O-glycoside-7-O-glucosyltransferase 1 (LOC_OS01G08100.1) = any of C.cajan_33332, C.cajan_09941

Step 4: benzyladenine+UDP-D-glucose->benzyladenine-9-N-glucoside+UDP
benzyladenine + UDP-Glc => benzyladenine-9-N-glucoside + UDP
Location: cytosol
Where:
  benzyladenine = N-benzyladenine
  benzyladenine-9-N-glucoside = N-benzyl-9-(alpha-D-glucosyl)adenine

Step 5: kinetin+UDP-D-glucose->kinetin-9-N-glucoside+UDP
kinetin + UDP-Glc => kinetin-9-N-glucoside + UDP
Location: cytosol
Where:
  kinetin-9-N-glucoside = 9-(alpha-D-glucosyl)kinetin

Step 6: cis-zeatin+UDP-D-glucose->cis-zeatin-9-N-glucoside+UDP
cis-zeatin + UDP-Glc => cis-zeatin-9-N-glucoside + UDP
Location: cytosol
Where:
  cis-zeatin-9-N-glucoside = 9-(alpha-D-glucosyl)-cis-zeatin

Members (6): C.cajan_09941, C.cajan_33332, C.cajan_39595, C.cajan_39597, C.cajan_39974, C.cajan_39976

Name of the pathway: Cytokinins 9-N-glucoside biosynthesis
Plant Reactome R-CCA-1119375; GO: cytokinin biosynthetic process (GO:0009691)

Parent pathway: Hormone signaling, transport, and metabolism